# Phosphonate and phosphinate metabolism - Celeribacter baekdonensis
KEGG pathway cbak00440
Organism: Celeribacter baekdonensis (Prokaryotes > Bacteria > Alphaproteobacteria > Celeribacter)
Genes are placed on KEGG's reference pathway by orthology. The organism may not use every step.
Only part of this genome's gene assignments is listed here.
Class: Metabolism > Metabolism of other amino acids

[Reactions]
Methylphosphonate => alpha-D-Ribose 1-methylphosphonate 5-triphosphate. ATP + Methylphosphonate <=> alpha-D-Ribose 1-methylphosphonate 5-triphosphate + Adenine (R10185, EC 2.7.8.37). Catalysed by alpha-D-ribose 1-methylphosphonate 5-triphosphate synthase subunit PhnL: phnL (DA792_20655); alpha-D-ribose 1-methylphosphonate 5-triphosphate synthase subunit PhnG: phnG (DA792_20625).
